Transport, Outer Membrane in Roseovarius halotolerans CECT 8110
Subsystem of EMBL GEMs Roseovarius halotolerans CECT 8110, a genome-scale metabolic model of Roseovarius halotolerans CECT 8110. It holds 19 reactions and 5 genes.
The model file names no subsystems; reactions are grouped by the subsystem or pathway that their identifiers have in BiGG, VMH, KEGG or MetaCyc, so a group may be only a fragment of its pathway.

1. Ketogluconate transport via diffusion  extracellular to periplasm
   2-Dehydro-D-gluconate [extracellular space] ⇌ 2-Dehydro-D-gluconate [periplasm]

2. 3,4DHBZt2
   3,4-Dihydroxybenzoate [extracellular space] ⇌ 3,4-Dihydroxybenzoate [periplasm]

3. 3-methylbutanoic acid transport via diffusion (extracellular to periplasm)
   3-Methylbutanoic acid [extracellular space] ⇌ 3-Methylbutanoic acid [periplasm]
   Genes: WP_085818653.1 or WP_085819005.1

4. 4-Hydroxybenzoate transport (extracellular)
   4-Hydroxybenzoate [extracellular space] ⇌ 4-Hydroxybenzoate [periplasm]
   Genes: WP_085818653.1 or WP_085819005.1

5. Arsenate transporter (extracellular to periplasm)
   Arsenate [extracellular space] ⇌ Arsenate [periplasm]
   Genes: WP_085818653.1 or WP_085819005.1

6. Butanol transport via diffusion (extracellular to periplasm)
   Butanol [extracellular space] ⇌ Butanol [periplasm]
   Genes: WP_085818653.1 or WP_085819005.1

7. Fe-enterobactin transport via ton system (extracellular)
   Fe-enterobactin [extracellular space] + H+ [periplasm] → H+ [cytosol] + Fe-enterobactin [periplasm]

8. Guanine transport via diffusion (extracellular to periplasm)
   Guanine [extracellular space] ⇌ Guanine [periplasm]
   Genes: WP_085818653.1 or WP_085819005.1

9. 4-hydroxyphenylacetate transport via diffusion (extracellular to periplasm)
   4-Hydroxyphenylacetate [extracellular space] ⇌ 4-Hydroxyphenylacetate [periplasm]

10. Isobutyrate transport via diffusion (extracellular to periplasm)
   Isobutyrate [extracellular space] ⇌ Isobutyrate [periplasm]
   Genes: WP_085818653.1 or WP_085819005.1

11. KDO(2)-lipid IV A transport via vector (periplasm to extracellular)
   KDO(2)-lipid IV(A) [periplasm] → KDO(2)-lipid IV(A) [extracellular space]

12. Oxalate:Formate antiporter (extracellular to periplasm)
   Oxalate [extracellular space] ⇌ Oxalate [periplasm]
   Genes: WP_085818653.1 or WP_085819005.1

13. Salmochelin S4 Fe III transport via ton system extracellular
   H+ [periplasm] + Salmochelin-S4-Fe-III [extracellular space] → H+ [cytosol] + Salmochelin-S4-Fe-III [periplasm]

14. Toluene  outer membrane porin transport
   Toluene [extracellular space] ⇌ Toluene [periplasm]
   Genes: WP_085818653.1 or WP_085819005.1

15. Uridine transport via diffusion (extracellular to periplasm)
   Uridine [extracellular space] ⇌ Uridine [periplasm]

16. Novobiocin transport via diffusion (extracellular to periplasm)
   Novobiocin [extracellular space] ⇌ Novobiocin [periplasm]
   Genes: none (spontaneous)

17. Novobiocin transport via TolC system
   H+ [periplasm] + Novobiocin [periplasm] → H+ [cytosol] + Novobiocin [extracellular space]
   Genes: WP_085816035.1 and WP_085816036.1 and WP_085816917.1

18. Rifampin transport via diffusion (extracellular to periplasm)
   Rifampin [extracellular space] ⇌ Rifampin [periplasm]
   Genes: none (spontaneous)

19. Rifampin transport via TolC system
   H+ [periplasm] + Rifampin [periplasm] → H+ [cytosol] + Rifampin [extracellular space]
   Genes: WP_085816035.1 and WP_085816036.1 and WP_085816917.1

Genes: WP_085818653.1, WP_085819005.1, WP_085816035.1, WP_085816036.1, WP_085816917.1